Siroheme biosynthesis in Ditibartonella choladocola

Class: Porphyrin-containing compound metabolism. Proteins placed by automatic annotation (unreviewed entries).

Other members. Genes: BBC0122_013450 (A0A1U9MHS1)
